Styrene degradation - Olleya aquimaris
KEGG pathway oaq00643
Organism: Olleya aquimaris (Prokaryotes > Bacteria > Bacteroidota > Olleya)
Projected from a reference pathway through KEGG orthologs, so not all of it need apply to this organism.
Class: Metabolism > Xenobiotics biodegradation and metabolism

[Reactions]
- Homogentisate => 4-Maleylacetoacetate. Homogentisate + Oxygen <=> 4-Maleylacetoacetate (R02519, EC 1.13.11.5). Catalysed by homogentisate 1,2-dioxygenase: DZC78_08995.
- 4-Fumarylacetoacetate => Fumarate + Acetoacetate. Acetoacetate + Fumarate <=> 4-Fumarylacetoacetate + H2O (R01364, EC 3.7.1.2). Catalysed by fumarylacetoacetase: fahA (DZC78_00410).
